# Biosynthesis of siderophore group nonribosomal peptides - Nocardiopsis changdeensis
KEGG pathway ncg01053
Organism: Nocardiopsis changdeensis (Prokaryotes > Bacteria > Actinomycetota > Nocardiopsis)
The steps and any description are KEGG's general ones. This genome's genes are matched to them by orthology.
Only part of this genome's gene assignments is listed here.
Class: Metabolism > Metabolism of terpenoids and polyketides

[Reactions]
- Chorismate <=> Isochorismate (R01717, EC 5.4.4.2). Catalysed by menaquinone-specific isochorismate synthase: KGD84_12395.
- Isochorismate => (2S,3S)-2,3-Dihydro-2,3-dihydroxybenzoate. Isochorismate + H2O <=> (2S,3S)-2,3-Dihydro-2,3-dihydroxybenzoate + Pyruvate (R03037, EC 3.3.2.1). Catalysed by bifunctional isochorismate lyase / aryl carrier protein: KGD84_12915.
- (2S,3S)-2,3-Dihydro-2,3-dihydroxybenzoate => 2,3-Dihydroxybenzoate. (2S,3S)-2,3-Dihydro-2,3-dihydroxybenzoate + NAD+ <=> 2,3-Dihydroxybenzoate + NADH + H+ (R01505, EC 1.3.1.28). Catalysed by 2,3-dihydro-2,3-dihydroxybenzoate dehydrogenase: KGD84_12910, KGD84_13390.
- 2,3-Dihydroxybenzoate => Enterochelin. 6 ATP + 3 2,3-Dihydroxybenzoate + 3 L-Serine <=> Enterochelin + 6 AMP + 6 Diphosphate (R07644, EC 6.3.2.14). Catalysed by bifunctional isochorismate lyase / aryl carrier protein: KGD84_12915; 2,3-dihydroxybenzoate---[aryl-carrier protein] ligase: KGD84_12920, KGD84_20115.

[Other genes on the map]
- KGD84_12930: amino acid adenylation domain-containing protein [K12240; EC 6.2.1.69]
